S-adenosyl-L-methionine biosynthesis in Spelaeicoccus albus

Class: Amino-acid biosynthesis. Proteins placed by automatic annotation (unreviewed entries).

Sub-pathway: S-adenosyl-L-methionine from L-methionine
Step 1 of 1: methionine adenosyltransferase (EC 2.5.1.6). Genes: metK (BJY26_002905, A0A7Z0IIM6)
  L-methionine + ATP + H2O = S-adenosyl-L-methionine + phosphate + diphosphate [RHEA:21080]
